Organism: Streptococcus equinus ATCC 700338. Proteins placed by automatic annotation (unreviewed entries).

Member: thymidylate synthase (EC 2.1.1.45). Genes: thyA (HMPREF9319_1164, E0PE91)
  dUMP + (6R)-5,10-methylene-5,6,7,8-tetrahydrofolate = 7,8-dihydrofolate + dTMP [RHEA:12104]

Pathway: dTTP biosynthesis (pyrimidine metabolism) in Streptococcus equinus ATCC 700338.
